1,6-anhydro-N-acetylmuramate degradation in Saccharopolyspora elongata

Class: Amino-sugar metabolism. Proteins placed by automatic annotation (unreviewed entries).

Member: anhydro-N-acetylmuramic acid kinase (EC 2.7.1.170). Genes: anmK (E1288_13490, A0A4R4Z225)
  1,6-anhydro-N-acetyl-beta-muramate + ATP + H2O = N-acetyl-D-muramate 6-phosphate + ADP + H(+) [RHEA:24952]
